Organism: Hordeum vulgare
Source: MapMan bin assignment (PLAZA 5.0)

Core module (9):
Horvu_MOREX_1H01G027000 Horvu_MOREX_1H01G124900 Horvu_MOREX_2H01G532800 Horvu_MOREX_2H01G737800 Horvu_MOREX_3H01G379500 Horvu_MOREX_3H01G574400 Horvu_MOREX_4H01G534500 Horvu_MOREX_6H01G095400 Horvu_MOREX_7H01G406400

CAK kinase module (3):
Horvu_MOREX_1H01G397400, Horvu_MOREX_7H01G146300, Horvu_MOREX_4H01G071200

MapMan bin: RNA biosynthesis > RNA polymerase II-dependent transcription > transcription initiation > TFIIh basal transcription factor complex
Identifier: 15.3.3.5
Parent bin: RNA biosynthesis > RNA polymerase II-dependent transcription > transcription initiation
Child terms with annotated genes: RNA biosynthesis > RNA polymerase II-dependent transcription > transcription initiation > TFIIh basal transcription factor complex > core module (9); RNA biosynthesis > RNA polymerase II-dependent transcription > transcription initiation > TFIIh basal transcription factor complex > CAK kinase module (3)
